Organism: Vreelandella arcis. Proteins placed by automatic annotation (unreviewed entries).

Sub-pathway: phenylpyruvate from prephenate
Step 1 of 1: prephenate dehydratase (EC 4.2.1.51); chorismate mutase (EC 5.4.99.5). Genes: SAMN04487951_102165 (A0A1G9YJ19)
  prephenate + H(+) = 3-phenylpyruvate + CO2 + H2O [RHEA:21648]
  chorismate = prephenate [RHEA:13897]

Pathway: L-phenylalanine biosynthesis (amino-acid biosynthesis) in Vreelandella arcis.
